Pathway: Pentose and glucuronate interconversions - Leucobacter denitrificans
KEGG pathway ldn00040
Organism: Leucobacter denitrificans (Prokaryotes > Bacteria > Actinomycetota > Leucobacter)
Derived from the reference map by orthology, which does not show that the pathway is active here.
Class: Metabolism > Carbohydrate metabolism

## Reactions
D-Glucose 1-phosphate => UDP-glucose. UTP + D-Glucose 1-phosphate <=> Diphosphate + UDP-glucose (R00289, EC 2.7.7.9). Catalysed by UTP--glucose-1-phosphate uridylyltransferase: H9L06_09925.
D-Ribulose 5-phosphate <=> D-Xylulose 5-phosphate (R01529, EC 5.1.3.1). Catalysed by ribulose-phosphate 3-epimerase: rpe (H9L06_02870).
